MapMan bin: Lipid metabolism > phytosterol biosynthesis > phytosterol glycosylation > UDP-glucose:sterol glucosyltransferase
Species: Marchantia polymorpha
Database: MapMan bin assignment (PLAZA 5.0)
Identifier: 5.5.3.1
Parent bin: Lipid metabolism > phytosterol biosynthesis > phytosterol glycosylation

Genes assigned to this bin (1):
- Mapoly0072s0049
